GMP biosynthesis in Buceros rhinoceros silvestris

Class: Purine metabolism. Proteins placed by automatic annotation (unreviewed entries).

Sub-pathway: GMP from XMP (L-Gln route)
Step 1 of 1: GMP synthase (glutamine-hydrolyzing) (EC 6.3.5.2). Genes: N320_01092 (A0A091GNX4)
  XMP + L-glutamine + ATP + H2O = GMP + L-glutamate + AMP + diphosphate + 2 H(+) [RHEA:11680]
